EMBL GEMs Methylophaga lonarensis MPL: Alanine and Aspartate Metabolism
Organism: Methylophaga lonarensis MPL
5 reactions and 6 genes.
The model file names no subsystems; reactions are grouped by the subsystem or pathway that their identifiers have in BiGG, VMH, KEGG or MetaCyc, so a group may be only a fragment of its pathway.

reaction | equation | compartment | EC | gene rule | PMID
Alanine racemase | L-Alanine <-> D-Alanine | cytosol | 5.1.1.1 | WP_009726113.1 | -
L-alanine transaminase | 2-Oxoglutarate + L-Alanine <-> L-Glutamate + Pyruvate | cytosol | 2.6.1.2 | WP_009727444.1 or WP_083859231.1 | -
Aspartate transaminase | 2-Oxoglutarate + L-Aspartate <-> L-Glutamate + Oxaloacetate | cytosol | 2.6.1.1 | WP_009727546.1 or WP_083859231.1 | -
Asparagine synthase (glutamine-hydrolysing) | L-Aspartate + ATP + L-Glutamine + H2O -> AMP + L-Asparagine + L-Glutamate + H+ + Diphosphate | cytosol | 6.3.5.4 | WP_009725937.1 | -
L-aspartate oxidase | L-Aspartate + H2O + O2 -> Hydrogen peroxide + Ammonium + Oxaloacetate | cytosol | 1.4.3.2 | WP_009725896.1 | -

Genes: WP_009726113.1, WP_009727444.1, WP_083859231.1, WP_009725937.1, WP_009725896.1, WP_009727546.1